EMBL GEMs Oceanobacillus iheyensis HTE831: Alternate Carbon Metabolism
Organism: Oceanobacillus iheyensis HTE831
92 reactions and 80 genes.
The model file names no subsystems; reactions are grouped by the subsystem or pathway that their identifiers have in BiGG, VMH, KEGG or MetaCyc, so a group may be only a fragment of its pathway.

reaction | equation | compartment | EC | gene rule | PMID
2DGLCNRx: 2-dehydro-D-gluconate reductase (NADH) | H+ + Nicotinamide adenine dinucleotide - reduced + 2-Dehydro-D-gluconate => D-Gluconate + Nicotinamide adenine dinucleotide | cytosol | - | WP_011067245.1 | -
5DGLCNR: 5-dehydro-D-gluconate reductase | 5-Dehydro-D-gluconate + H+ + Nicotinamide adenine dinucleotide phosphate - reduced <=> D-Gluconate + Nicotinamide adenine dinucleotide phosphate | cytosol | 1.1.1.69 | WP_011067210.1 | -
2DGLCNRy: 2-dehydro-D-gluconate reductase (NADPH) | H+ + Nicotinamide adenine dinucleotide phosphate - reduced + 2-Dehydro-D-gluconate => D-Gluconate + Nicotinamide adenine dinucleotide phosphate | cytosol | 1.1.1.215 | WP_011067245.1 | -
3HPPPNH: 3-(3-hydroxy-phenyl)propionate hydroxylase | 3-(3-hydroxy-phenyl)propionate + H+ + Nicotinamide adenine dinucleotide - reduced + O2 => 3-(2,3-Dihydroxyphenyl)propanoate + H2O + Nicotinamide adenine dinucleotide | cytosol | 1.14.13.127 | WP_011065044.1 | -
HPPPNDO: 2,3-dihydroxypheylpropionate 1,2-dioxygenase | 3-(2,3-Dihydroxyphenyl)propanoate + O2 => H+ + 2-Hydroxy-6-oxonona-2,4-diene-1,9-dioate | cytosol | 1.13.11.16 | - | -
HKNDDH: 2-hydroxy-6-ketonona-2,4-dienedioic acid hydrolase | H2O + 2-Hydroxy-6-oxonona-2,4-diene-1,9-dioate => H+ + 2-Oxopent-4-enoate + Succinate | cytosol | 3.7.1.14 | - | -
OP4ENH: 2-oxopent-4-enoate hydratase | H2O + 2-Oxopent-4-enoate => 4-Hydroxy-2-oxopentanoate | cytosol | 4.2.1.80 | WP_011064825.1 | -
MCITL2: Methylisocitrate lyase | Methylisocitrate <=> Pyruvate + Succinate | cytosol | 4.1.3.30 | WP_011066659.1 | -
OCOAT2r: 3-oxoacid CoA-transferase (Succinyl-CoA: 3-methylbutanoate) | Succinyl-CoA + 3-Methylbutanoic acid <=> Succinate + Isovaleryl-CoA | cytosol | - | - | -
VOR1b: 4-methyl-2-oxopentaoate dehydrogenase (ferredoxin) | 4-Methyl-2-oxopentanoate + Coenzyme A + Ferredoxin (oxidized form 4:2) <=> CO2 + H+ + Isovaleryl-CoA + Ferredoxin (reduced form 4:2) | cytosol | - | - | -
VOR2b: 3-methyl-2-oxobutanoate dehydrogenase (ferredoxin) | 3-Methyl-2-oxobutanoate + Coenzyme A + Ferredoxin (oxidized form 4:2) <=> CO2 + H+ + Isobutyryl-CoA + Ferredoxin (reduced form 4:2) | cytosol | - | - | -
VOR3b: 3-methyl-2-oxopentanoate dehydrogenase (ferredoxin) | (S)-3-Methyl-2-oxopentanoate + Coenzyme A + Ferredoxin (oxidized form 4:2) <=> CO2 + H+ + 2-Methylbutanoyl-CoA + Ferredoxin (reduced form 4:2) | cytosol | - | - | -
PPCSCT: Propanoyl-CoA: succinate CoA-transferase | Propanoyl-CoA + Succinate => Propionate (n-C3:0) + Succinyl-CoA | cytosol | 2.8.3.1 | WP_011067512.1 | -
ACCOAL: Acetate-CoA ligase (ADP-forming) | ATP + Coenzyme A + Propionate (n-C3:0) => ADP + Phosphate + Propanoyl-CoA | cytosol | 6.2.1.13 | WP_011064908.1 | -
MCITS: 2-methylcitrate synthase | H2O + Oxaloacetate + Propanoyl-CoA => 2-Methylcitrate + Coenzyme A + H+ | cytosol | 2.3.3.5 | WP_011066661.1 | -
PTA2: Phosphate acetyltransferase | Phosphate + Propanoyl-CoA => Coenzyme A + Propanoyl phosphate | cytosol | 2.3.1.8 | WP_011067418.1 | -
PPAKr: Propionate kinase | ADP + Propanoyl phosphate <=> ATP + Propionate (n-C3:0) | cytosol | 2.7.2.15 | WP_011066585.1 | -
AB6PGH: Arbutin 6-phosphate glucohydrolase | Arbutin 6-phosphate + H2O => D-Glucose 6-phosphate + Hydroquinone | cytosol | 3.2.1.86 | WP_011065187.1 or WP_011065217.1 | -
PGMT: Phosphoglucomutase | D-Glucose 1-phosphate <=> D-Glucose 6-phosphate | cytosol | 5.4.2.5 | WP_011064633.1 | -
ACACCT: Acetyl-CoA:acetoacetyl-CoA transferase | Acetoacetate + Acetyl-CoA => Acetoacetyl-CoA + Acetate | cytosol | 2.8.3.8 | WP_011067027.1 and WP_041544569.1 | -
ACM6PH: N-acetylmuramate 6-phosphate hydrolase | N-acetylmuramate 6-phosphate + H2O => N-Acetyl-D-glucosamine 6-phosphate + D-Lactate | cytosol | 4.2.1.126 | WP_011065019.1 | -
AGDC: N-acetylglucosamine-6-phosphate deacetylase | N-Acetyl-D-glucosamine 6-phosphate + H2O => Acetate + D-Glucosamine 6-phosphate | cytosol | 3.5.1.25 | WP_011067304.1 | -
G6PDA: Glucosamine-6-phosphate deaminase | D-Glucosamine 6-phosphate + H2O => D-Fructose 6-phosphate + Ammonium | cytosol | 3.5.99.6 | WP_011065015.1 | -
M1PD: Mannitol-1-phosphate 5-dehydrogenase | D-Mannitol 1-phosphate + Nicotinamide adenine dinucleotide <=> D-Fructose 6-phosphate + H+ + Nicotinamide adenine dinucleotide - reduced | cytosol | 1.1.1.17 | WP_011066993.1 | -
MAN6PI: Mannose-6-phosphate isomerase | D-Mannose 6-phosphate <=> D-Fructose 6-phosphate | cytosol | 5.3.1.8 | WP_011067159.1 or WP_011067287.1 | -
AMANAPEr: N-acetylmannosamine 6-phosphate epimerase | N-Acetyl-D-mannosamine 6-phosphate <=> N-Acetyl-D-glucosamine 6-phosphate | cytosol | 5.1.3.9 | WP_011067191.1 | -
ADNUC: Adenosine hydrolase | Adenosine + H2O => Adenine + D-Ribose | cytosol | 3.2.2.8 | WP_011066824.1 | -
RBK: Ribokinase | ATP + D-Ribose => ADP + H+ + Alpha-D-Ribose 5-phosphate | cytosol | 2.7.1.15 | WP_011066969.1 | -
PPM: Phosphopentomutase | Alpha-D-Ribose 1-phosphate <=> Alpha-D-Ribose 5-phosphate | cytosol | 5.4.2, 5.4.2.2, 5.4.2.7 | WP_011066242.1 | -
ALDD3y: Aldehyde dehydrogenase (propanal, NADP) | H2O + Nicotinamide adenine dinucleotide phosphate + Propanal => 2 H+ + Nicotinamide adenine dinucleotide phosphate - reduced + Propionate (n-C3:0) | cytosol | - | WP_011066927.1 | -
ALDD4: Aldehyde dehydrogenase (butanal, NAD) | Butanal + H2O + Nicotinamide adenine dinucleotide => Butyrate (n-C4:0) + 2 H+ + Nicotinamide adenine dinucleotide - reduced | cytosol | - | WP_011064891.1 | -
BUTCT: Acetyl-CoA:butyrate-CoA transferase | Acetyl-CoA + Butyrate (n-C4:0) => Acetate + Butanoyl-CoA | cytosol | 2.8.3.8 | WP_011067027.1 and WP_041544569.1 | -
ALLTAMH: Allantoate amidohydrolase | Allantoate + 2 H+ + 2 H2O => CO2 + 2 Ammonium + (-)-Ureidoglycolate | cytosol | 3.5.3.9 | WP_011067842.1 | -
AMANK: N-acetyl-D-mannosamine kinase | N-Acetyl-D-mannosamine + ATP => N-Acetyl-D-mannosamine 6-phosphate + ADP + H+ | cytosol | 2.7.1.60 | WP_011066875.1 | -
ARABDI: L-fucose isomerase | D Arabinose <=> D-Ribulose | cytosol | 5.3.1.3 | WP_011066031.1 | -
ARAI: L-arabinose isomerase | L-Arabinose <=> L-Ribulose | cytosol | 5.3.1.4 | WP_041544585.1 | -
RBK_L1: L-ribulokinase (L-ribulose) | ATP + L-Ribulose => ADP + H+ + L-Ribulose 5-phosphate | cytosol | 2.7.1.16 | WP_011067195.1 | -
RBP4E: L-ribulose-phosphate 4-epimerase | L-Ribulose 5-phosphate <=> D-Xylulose 5-phosphate | cytosol | 5.1.3.4 | WP_011067194.1 | -
ARGDr: Arginine deiminase | L-Arginine + H2O => L-Citrulline + Ammonium | cytosol | 3.5.3.6 | WP_011064993.1 or WP_011067593.1 | -
BGLA1: 6-phospho-beta-glucosidase | H2O + 6pgg c => D-Glucose 6-phosphate + D-Glucose | cytosol | - | WP_011065187.1 or WP_011065217.1 | -
XYLI2: Xylose isomerase | D-Glucose <=> D-Fructose | cytosol | 5.3.1.5 | WP_011067516.1 | -
HEX7: Hexokinase (D-fructose:ATP) | ATP + D-Fructose => ADP + D-Fructose 6-phosphate + H+ | cytosol | 2.7.1.4 | WP_011067151.1 | -
CDGUNPD: 3,5-cyclic-nucleotide phosphodiesterase | H2O + Cyclic diguanosine monophosphate => H+ + 5-Phosphoguanylyl(3->5)guanosine | cytosol | - | WP_011064410.1 or WP_011064988.1 or WP_011065969.1 or WP_011066762.1 or WP_011066912.1 or WP_041544123.1 | -
CYTDH: Cytidine hydrolase | Cytidine + H2O => Cytosine + D-Ribose | cytosol | 3.2.2.8 | WP_011066824.1 | -
DHEDAA: 2,4-dihydroxyhept-2-ene-1,7-dioic acid aldolase | 2,4-Dihydroxyhept-2-enedioate => Pyruvate + Succinic semialdehyde | cytosol | 4.1.2.52 | - | -
DRBK: Deoxyribokinase | ATP + Deoxyribose => 2-Deoxy-D-ribose 5-phosphate + ADP + H+ | cytosol | 2.7.1.15 | WP_011066969.1 | -
DRPA: Deoxyribose-phosphate aldolase | 2-Deoxy-D-ribose 5-phosphate => Acetaldehyde + Glyceraldehyde 3-phosphate | cytosol | 4.1.2.4 | WP_011066360.1 or WP_011067145.1 | -
ALDD2x: Aldehyde dehydrogenase (acetaldehyde, NAD) | Acetaldehyde + H2O + Nicotinamide adenine dinucleotide => Acetate + 2 H+ + Nicotinamide adenine dinucleotide - reduced | cytosol | 1.2.1.5 | WP_011064891.1 or WP_011065267.1 or WP_011066927.1 | -
ALDD2y: Aldehyde dehydrogenase (acetaldehyde, NADP) | Acetaldehyde + H2O + Nicotinamide adenine dinucleotide phosphate => Acetate + 2 H+ + Nicotinamide adenine dinucleotide phosphate - reduced | cytosol | 1.2.1.5 | WP_011066927.1 | -
TGBPA: Tagatose-bisphosphate aldolase | D-Tagatose 1,6-biphosphate <=> Dihydroxyacetone phosphate + Glyceraldehyde 3-phosphate | cytosol | 4.1.2.40 | - | -
ALKP: Alkaline phosphatase | Dihydroxyacetone phosphate + H2O => Dihydroxyacetone + Phosphate | cytosol | 3.1.3.2 | WP_011065431.1 | -
RMPA: Rhamnulose-1-phosphate aldolase | L-Rhamnulose 1-phosphate <=> Dihydroxyacetone phosphate + L-Lactaldehyde | cytosol | 4.1.2.19 | WP_011064901.1 | -
LCADi: Lactaldehyde dehydrogenase | H2O + L-Lactaldehyde + Nicotinamide adenine dinucleotide => 2 H+ + L-Lactate + Nicotinamide adenine dinucleotide - reduced | cytosol | 1.2.1.22 | WP_011064891.1 or WP_011064896.1 or WP_011066927.1 | -
LCARS: Lacaldehyde reductase (S-propane-1,2-diol forming) | H+ + L-Lactaldehyde + Nicotinamide adenine dinucleotide - reduced <=> (S)-Propane-1,2-diol + Nicotinamide adenine dinucleotide | cytosol | 1.1.1.77 | WP_011067132.1 | -
PPM2: Phosphopentomutase 2 (deoxyribose) | 2-Deoxy-D-ribose 1-phosphate <=> 2-Deoxy-D-ribose 5-phosphate | cytosol | 5.4.2.7 | WP_011066242.1 | -
FFSD: Beta-fructofuranosidase | H2O + Sucrose 6-phosphate => D-Fructose + D-Glucose 6-phosphate | cytosol | 3.2.1.26 | - | -
FRUK: Fructose-1-phosphate kinase | ATP + D-Fructose 1-phosphate => ADP + D-Fructose 1,6-bisphosphate + H+ | cytosol | 2.7.1.56 | WP_011065245.1 | -
GLCRD: Glucarate dehydratase | D-Glucarate => 5-Dehydro-4-deoxy-D-glucarate + H2O | cytosol | 4.2.1.40 | WP_011067233.1 | -
GLCRAL: 5-dehydro-4-deoxyglucarate aldolase | 5-Dehydro-4-deoxy-D-glucarate => 2-Hydroxy-3-oxopropanoate + Pyruvate | cytosol | 4.1.2.20 | - | -
TRSARr: Tartronate semialdehyde reductase | 2-Hydroxy-3-oxopropanoate + H+ + Nicotinamide adenine dinucleotide - reduced <=> (R)-Glycerate + Nicotinamide adenine dinucleotide | cytosol | 1.1.1.60 | WP_011065221.1 | -
GLTPD: Galactitol-1-phosphate dehydrogenase | Galactitol 1-phosphate + Nicotinamide adenine dinucleotide <=> H+ + Nicotinamide adenine dinucleotide - reduced + D-Tagatose 6-phosphate | cytosol | 1.1.1.251, 1.1.1. | WP_011067211.1 | -
PFK_2: Phosphofructokinase | ATP + D-Tagatose 6-phosphate => ADP + H+ + D-Tagatose 1,6-biphosphate | cytosol | 2.7.1.56 | WP_011066566.1 | -
GLYCDx: Glycerol dehydrogenase | Glycerol + Nicotinamide adenine dinucleotide => Dihydroxyacetone + H+ + Nicotinamide adenine dinucleotide - reduced | cytosol | 1.1.1.6 | WP_011064726.1 | -
GLYK: Glycerol kinase | ATP + Glycerol => ADP + Glycerol 3-phosphate + H+ | cytosol | 2.7.1.30 | WP_011066868.1 | -
GUI1: Glucuronate isomerase (D-glucuronate) | D-Glucuronate <=> D-Fructuronate | cytosol | 5.3.1.12 | WP_041544431.1 | -
MANAO: Mannonate oxidoreductase | D-Mannonate + Nicotinamide adenine dinucleotide <=> D-Fructuronate + H+ + Nicotinamide adenine dinucleotide - reduced | cytosol | 1.1.1.57 | - | -
GUI2: Glucuronate isomerase (D-galacturonate) | D-Galacturonate <=> D-Tagaturonate | cytosol | 5.3.1.12 | WP_041544431.1 | -
HPYRRx: Hydroxypyruvate reductase (NADH) | H+ + Hydroxypyruvate + Nicotinamide adenine dinucleotide - reduced => (R)-Glycerate + Nicotinamide adenine dinucleotide | cytosol | 1.1.1.81 | WP_011066679.1 or WP_011067215.1 or WP_011067245.1 | -
HPYRRy: Hydroxypyruvate reductase (NADPH) | H+ + Hydroxypyruvate + Nicotinamide adenine dinucleotide phosphate - reduced => (R)-Glycerate + Nicotinamide adenine dinucleotide phosphate | cytosol | 1.1.1.81 | WP_011067245.1 | -
HXCT: Acetyl-CoA:hexanoate-CoA transferase | Acetyl-CoA + Hexanoate (n-C6:0) => Acetate + Hexanoyl-CoA (n-C6:0CoA) | cytosol | 2.8.3.8 | WP_011067027.1 and WP_041544569.1 | -
INOSR: Ketoinositol reductase | Myo-Inositol + Nicotinamide adenine dinucleotide phosphate <=> H+ + Nicotinamide adenine dinucleotide phosphate - reduced + 2-Inosose | cytosol | - | WP_011067657.1 or WP_011067869.1 | -
MALDDH: Malate decarboxylating oxidoreductase (decarboxylating) | D-Malate + Nicotinamide adenine dinucleotide => CO2 + Nicotinamide adenine dinucleotide - reduced + Pyruvate | cytosol | 1.1.1.83 | WP_011065067.1 | -
MLTG5: Maltodextrin glucosidase (maltoheptaose) | H2O + Maltoheptaose => D-Glucose + Maltohexaose | cytosol | 3.2.1.20 | WP_011066954.1 | -
MLTG4: Maltodextrin glucosidase (maltohexaose) | H2O + Maltohexaose => D-Glucose + Maltopentaose | cytosol | 3.2.1.20 | WP_011066954.1 | -
MLTG3: Maltodextrin glucosidase (maltopentaose) | H2O + Maltopentaose => D-Glucose + Maltotetraose | cytosol | 3.2.1.74 | WP_011066954.1 | -
MLTG2: Maltodextrin glucosidase (maltotetraose) | H2O + Maltotetraose => D-Glucose + Maltotriose | cytosol | - | WP_011066954.1 | -
MLTG1: Maltodextrin glucosidase (maltotriose) | H2O + Maltotriose => D-Glucose + Maltose | cytosol | 3.2.1.20 | WP_011066954.1 | -
MMCD: Methylmalonyl-CoA decarboxylase | H+ + (S)-Methylmalonyl-CoA => CO2 + Propanoyl-CoA | cytosol | 4.1.1.9 | - | -
MNNH: D-mannonate hydrolyase | D-Mannonate => 2-Dehydro-3-deoxy-D-gluconate + H2O | cytosol | 4.2.1.8 | WP_011067809.1 | -
DDGLK: 2-dehydro-3-deoxygluconokinase | 2-Dehydro-3-deoxy-D-gluconate + ATP => 2-Dehydro-3-deoxy-D-gluconate 6-phosphate + ADP + H+ | cytosol | 2.7.1.45 | WP_011066607.1 or WP_011067598.1 | -
PGLYCP: Phosphoglycolate phosphatase | 2-Phosphoglycolate + H2O => Glycolate + Phosphate | cytosol | 3.1.3.18 | WP_011065334.1 or WP_011066114.1 or WP_011066872.1 | -
PMANM: Phosphomannomutase | D-Mannose 1-phosphate <=> D-Mannose 6-phosphate | cytosol | 5.4.2.8 | WP_011067433.1 | -
RMI: L-rhamnose isomerase | L-Rhamnose <=> L-Rhamnulose | cytosol | 5.3.1.14 | WP_011064900.1 | -
RMK: Rhamnulokinase | ATP + L-Rhamnulose => ADP + H+ + L-Rhamnulose 1-phosphate | cytosol | 2.7.1.5 | WP_011064899.1 | -
UDPG4E: UDPglucose 4-epimerase | UDPglucose <=> UDPgalactose | cytosol | 5.1.3.2 | WP_011065298.1 or WP_011066477.1 or WP_011067293.1 or WP_011067449.1 | -
URIH: Uridine hydrolase | H2O + Uridine => D-Ribose + Uracil | cytosol | 3.2.2.3 | WP_011066824.1 | -
XYLI1: Xylose isomerase | D-Xylose <=> D-Xylulose | cytosol | 5.3.1.5 | WP_011067516.1 | -
XYLK: Xylulokinase | ATP + D-Xylulose => ADP + H+ + D-Xylulose 5-phosphate | cytosol | 2.7.1.17 | WP_011067515.1 | -
XYLK2: L-xylulokinase | ATP + L-Xylulose => ADP + H+ + L-Xylulose 5-phosphate | cytosol | 2.7.1.53 | - | -
X5PL3E: L-xylulose 5-phosphate 3-epimerase | L-Xylulose 5-phosphate => L-Ribulose 5-phosphate | cytosol | 5.1.3.22 | WP_011067194.1 | -
FORCT: Formyl-CoA Transferase | Formyl-CoA + Oxalate <=> Formate + Oxalyl-CoA | cytosol | 2.8.3.16 | WP_011065271.1 or WP_011067627.1 | -
OXCDC: Oxalyl-CoA decarboxylase | H+ + Oxalyl-CoA => CO2 + Formyl-CoA | cytosol | 4.1.1.8 | - | -

Genes: WP_011067245.1, WP_011065044.1, WP_011067210.1, WP_011065187.1, WP_011065217.1, WP_011067027.1, WP_041544569.1, WP_011064908.1, WP_011065019.1, WP_011066824.1, WP_011067304.1, WP_011064891.1, WP_011065267.1, WP_011066927.1, WP_011065431.1, WP_011067842.1, WP_011067191.1, WP_011066875.1, WP_011066031.1, WP_041544585.1, WP_011064993.1, WP_011067593.1, WP_011064410.1, WP_011064988.1, WP_011065969.1, WP_011066762.1, WP_011066912.1, WP_041544123.1, WP_011066607.1, WP_011067598.1, WP_011066969.1, WP_011066360.1, WP_011067145.1, WP_011065271.1, WP_011067627.1, WP_011065245.1, WP_011065015.1, WP_011067233.1, WP_011067211.1, WP_011064726.1, WP_011066868.1, WP_041544431.1, WP_011067151.1, WP_011066679.1, WP_011067215.1, WP_011067657.1, WP_011067869.1, WP_011064896.1, WP_011067132.1, WP_011066993.1, WP_011065067.1, WP_011067159.1, WP_011067287.1, WP_011066659.1, WP_011066661.1, WP_011066954.1, WP_011067809.1, WP_011064825.1, WP_011066566.1, WP_011065334.1, WP_011066114.1, WP_011066872.1, WP_011064633.1, WP_011067433.1, WP_011066585.1, WP_011067512.1, WP_011066242.1, WP_011067418.1, WP_011067195.1, WP_011067194.1, WP_011064900.1, WP_011064899.1, WP_011064901.1, WP_011065221.1, WP_011065298.1, WP_011066477.1, WP_011067293.1, WP_011067449.1, WP_011067516.1, WP_011067515.1